Organism: Synechococcus elongatus PCC 6301. Proteins placed by automatic annotation (unreviewed entries).

Member: 3-oxoacyl-[acyl-carrier-protein] reductase (EC 1.1.1.100). Genes: fabG (syc0845_c, A0A0H3K1E8)
  a (3R)-hydroxyacyl-[ACP] + NADP(+) = a 3-oxoacyl-[ACP] + NADPH + H(+) [RHEA:17397]
Member: beta-ketoacyl-[acyl-carrier-protein] synthase I (EC 2.3.1.41); beta-ketoacyl-[acyl-carrier-protein] synthase II (EC 2.3.1.179). Genes: fabF (syc0984_c, A0A0H3K7Z6)
  a fatty acyl-[ACP] + malonyl-[ACP] + H(+) = a 3-oxoacyl-[ACP] + holo-[ACP] + CO2 [RHEA:22836]
  (9Z)-hexadecenoyl-[ACP] + malonyl-[ACP] + H(+) = 3-oxo-(11Z)-octadecenoyl-[ACP] + holo-[ACP] + CO2 [RHEA:55040]
Other members. Genes: accB (syc1546_d, A0A0H3K6H5)

Pathway: fatty acid biosynthesis (lipid metabolism) in Synechococcus elongatus PCC 6301.
